Acarbose and validamycin biosynthesis - Minwuia sp. contig_746
KEGG pathway minw00525
Organism: Minwuia sp. contig_746 (Prokaryotes > Bacteria > Alphaproteobacteria > Minwuia)
Derived from the reference map by orthology, which does not show that the pathway is active here.
Only part of this genome's gene assignments is listed here.
Class: Metabolism > Biosynthesis of other secondary metabolites

Reactions:
  dTDP-glucose => dTDP-4-oxo-6-deoxy-D-glucose. dTDP-glucose <=> dTDP-4-oxo-6-deoxy-D-glucose + H2O (R06513, EC 4.2.1.46). Catalysed by dTDP-glucose 4,6-dehydratase: rfbB (ACMVY4_01240).
